DUMP biosynthesis in Thiopseudomonas denitrificans

Class: Pyrimidine metabolism. Proteins placed by automatic annotation (unreviewed entries).

Sub-pathway: dUMP from dCTP (dUTP route)
Step 1 of 2: dCTP deaminase (EC 3.5.4.13). Genes: dcd (DFQ45_10481, A0A4R6TYT6)
  dCTP + H2O + H(+) = dUTP + NH4(+) [RHEA:22680]
Step 2 of 2: dUTP diphosphatase (EC 3.6.1.23). Genes: dut (DFQ45_10921, A0A4R6TWC3)
  dUTP + H2O = dUMP + diphosphate + H(+) [RHEA:10248]
